A KEGG organism pathway
Organism: Haloarcula sp. JP-L23 (Prokaryotes > Archaea > Methanobacteriota > Haloarcula)
Derived from the reference map by orthology, which does not show that the pathway is active here.

## Reaction sequence 1
1. Pyruvate => (R)-2-Methylmalate. Acetyl-CoA + Pyruvate + H2O <=> (R)-2-Methylmalate + CoA (R07399, EC 2.3.3.21). Catalysed by (R)-citramalate synthase: G9465_06870.
2. (R)-2-Methylmalate <=> 2-Methylmaleate. (R)-2-Methylmalate <=> 2-Methylmaleate + H2O (R03896, EC 4.2.1.35). Catalysed by 3-isopropylmalate/(R)-2-methylmalate dehydratase large subunit: leuC (G9465_13200); 3-isopropylmalate/(R)-2-methylmalate dehydratase small subunit: leuD (G9465_13195).
3. 2-Methylmaleate <=> D-erythro-3-Methylmalate. 2-Methylmaleate + H2O <=> D-erythro-3-Methylmalate (R03898, EC 4.2.1.35). Catalysed by 3-isopropylmalate/(R)-2-methylmalate dehydratase large subunit: leuC; 3-isopropylmalate/(R)-2-methylmalate dehydratase small subunit: leuD.
4. D-erythro-3-Methylmalate <=> 2-Oxobutanoate. 2-Oxobutanoate + CO2 + NADH + H+ <=> D-erythro-3-Methylmalate + NAD+ (R00994, EC 1.1.1.85). Catalysed by 3-isopropylmalate dehydrogenase: G9465_13180.

## Further reactions
- Pyruvate => Parapyruvate. Parapyruvate <=> 2 Pyruvate (R00008, EC 4.1.3.17). Catalysed by 4-hydroxy-4-methyl-2-oxoglutarate aldolase: G9465_23985.
- Pyruvate => (S)-2-Acetolactate. (S)-2-Acetolactate + CO2 <=> 2 Pyruvate (R00226, EC 2.2.1.6). Catalysed by acetolactate synthase I/II/III large subunit: G9465_10945, ilvB (G9465_13220), G9465_19365, G9465_20005; acetolactate synthase I/III small subunit: ilvN (G9465_13215).
- L-threo-3-Methylaspartate <=> L-Glutamate (R00262, EC 5.4.99.1). Catalysed by methylaspartate mutase sigma subunit: G9465_06705, G9465_08565; methylaspartate mutase epsilon subunit: G9465_08570.
- Propanoyl-CoA + Glyoxylate <=> L-erythro-3-Methylmalyl-CoA (R00934, EC 4.1.3.24). Catalysed by beta-methylmalyl-CoA/(S)-malyl-CoA lyase: G9465_08585.
- L-erythro-3-Methylmalyl-CoA <=> 2-Methylfumaryl-CoA. L-erythro-3-Methylmalyl-CoA <=> 2-Methylfumaryl-CoA + H2O (R05076, EC 4.2.1.148). Catalysed by 2-methylfumaryl-CoA hydratase: G9465_08580.
- Itaconate <=> Itaconyl-CoA. ATP + Itaconate + CoA <=> ADP + Orthophosphate + Itaconyl-CoA (R02404, EC 6.2.1.5). Catalysed by succinyl-CoA synthetase alpha subunit: sucD (G9465_10305); succinyl-CoA synthetase beta subunit: sucC (G9465_10310).
- L-threo-3-Methylaspartate => Mesaconate. L-threo-3-Methylaspartate <=> Mesaconate + Ammonia (R03696, EC 4.3.1.2). Catalysed by methylaspartate ammonia-lyase: G9465_08575.

## Compounds on the reference map, across all species
Pyruvate; Acetyl-CoA; L-Glutamate; 2-Oxoglutarate; Acetate; Glyoxylate; Propanoyl-CoA; 2-Oxobutanoate; cis-Aconitate; Itaconate; Itaconyl-CoA; 4-Methylene-L-glutamate; (R)-Acetoin; (3S)-Citramalyl-CoA; 4-Methylene-L-glutamine; Mesaconate; 2-Methylmaleate; trans-Aconitate; (R)-2-Methylmalate; (S)-2-Methylmalate; 2-Hydroxyglutarate; Propanoyl phosphate; L-threo-3-Methylaspartate; (S)-2-Acetolactate; L-erythro-3-Methylmalyl-CoA; 2-Methylfumaryl-CoA; L-threo-3-Methylmalate; Methyloxaloacetate; D-threo-3-Methylmalate; D-erythro-3-Methylmalate; Parapyruvate; 4-Hydroxy-4-methylglutamate; 4-Methylene-2-oxoglutarate; 4-Methyl-L-glutamate; 2-Hydroxyparaconate

Name of this pathway: C5-Branched dibasic acid metabolism - Haloarcula sp. JP-L23
KEGG pathway halj00660
Class: Metabolism > Carbohydrate metabolism

## Modules complete in this genome
- Isoleucine biosynthesis, pyruvate => 2-oxobutanoate (M00535)

## Related pathways
- Glycolysis / Gluconeogenesis; Citrate cycle (TCA cycle); Alanine, aspartate and glutamate metabolism; Valine, leucine and isoleucine biosynthesis; Pyruvate metabolism; Propanoate metabolism; Nicotinate and nicotinamide metabolism
